A KEGG organism pathway
Organism: Chromohalobacter israelensis (Prokaryotes > Bacteria > other Gammaproteobacteria > Chromohalobacter)
Derived from the reference map by orthology, which does not show that the pathway is active here.

## Interactions and regulation (reference wiring, genes placed by orthology)
Key: -> activation, -| inhibition, => induced expression, =| repressed expression, --- binding, -+- dissociation, ..> indirect effect, -/- lost interaction, ... state change.
Orthophosphate is linked to Csal_3254 [phoR] (relation type not given)
Csal_3254 [phoR] -> Csal_3253 [phoB] (phosphorylation)
Csal_0670 [rstB] -> Csal_0669 [rstA] (phosphorylation)
Csal_0627 [csrA] => Csal_1635 [barA]
Csal_1635 [barA] -> Csal_2132 [uvrY] (phosphorylation)
Copper is linked to Csal_0103 [cusS] (relation type not given)
Csal_0103 [cusS] -> Csal_0102 [cusR] (phosphorylation)
Csal_0969 [baeS] -> Csal_0968 [baeR] (phosphorylation)
Csal_0968 [baeR] =| Csal_1513 [mdtA]; Csal_1512 [mdtB]; Csal_1511 [mdtC]
L-Noradrenaline/L-Adrenaline -> Csal_1782 [qseC]/Csal_2595 [qseC]
Csal_1782 [qseC]/Csal_2595 [qseC] -> Csal_1783 [qseB]/Csal_2596 [qseB] (phosphorylation)
Csal_1783 [qseB]/Csal_2596 [qseB] => Csal_1985 [fliC]; Csal_2011 [fliA]; Csal_1505 [motA]/Csal_2026 [motA]; Csal_2028 [flhD]; Csal_2027 [flhC]
Csal_0728 [tctE]/Csal_1450 [tctE] -> Csal_0727 [tctD]/Csal_1451 [tctD] (phosphorylation)
Csal_0727 [tctD]/Csal_1451 [tctD] => Csal_0071 [tctA] group (Csal_0071 [tctA], Csal_0165 [tctA], Csal_0289 [tctA], Csal_0724 [tctA], Csal_1455 [tctA], Csal_1753 [tctA], Csal_1768 [tctA], Csal_3198 [tctA]); Csal_0072 [tctB] group (Csal_0072 [tctB], Csal_0725 [tctB], Csal_1454 [tctB], Csal_1754 [tctB], Csal_1769 [tctB], Csal_3197 [tctB]); Csal_0291 [tctC] group (Csal_0291 [tctC], Csal_0726 [tctC], Csal_1252 [tctC], Csal_1453 [tctC], Csal_1755 [tctC], Csal_1767 [tctC], Csal_2514 [tctC], Csal_3196 [tctC])
L-Noradrenaline/L-Adrenaline is linked to Csal_1782 [qseC]/Csal_2595 [qseC] (relation type not given)
(S)-Malate is linked to Csal_0700 [yufL] (relation type not given)
Csal_0700 [yufL] -> Csal_0699 [malR]
Csal_0699 [malR] => Csal_2963 [ME2]; Csal_0701 [maeN]

## Genes
Csal_3254: PAS/PAC sensor signal transduction histidine kinase [K07636; EC 2.7.13.3]
Csal_3253: two component transcriptional regulator, winged helix family [K07657]
Csal_2721: Twin-arginine translocation pathway signal [K01113; EC 3.1.3.1]
[EC:3.1.3.1]
Csal_1476: phosphate ABC transporter substrate-binding protein, PhoT family [K02040]
Csal_3268: phosphate ABC transporter substrate-binding protein, PhoT family [K02040]
Csal_0670: periplasmic sensor signal transduction histidine kinase [K07639; EC 2.7.13.3]
Csal_0669: two component transcriptional regulator, winged helix family [K07661]
Csal_1628: Peptidase S1C, Do [K04771; EC 3.4.21.107]
Csal_0969: periplasmic sensor signal transduction histidine kinase [K07642; EC 2.7.13.3]
Csal_0968: two component transcriptional regulator, winged helix family [K07664]
Csal_1513: secretion protein HlyD [K07799]
Csal_1512: acriflavin resistance protein [K07788]
Csal_1511: acriflavin resistance protein [K07789]
Csal_0103: heavy metal sensor signal transduction histidine kinase [K07644; EC 2.7.13.3]
Csal_0102: two component heavy metal response transcriptional regulator, winged helix family [K07665]
Csal_1782: periplasmic sensor signal transduction histidine kinase [K07645; EC 2.7.13.3]
Csal_2595: periplasmic sensor signal transduction histidine kinase [K07645; EC 2.7.13.3]
Csal_1783: two component transcriptional regulator, winged helix family [K07666]
Csal_2596: two component transcriptional regulator, winged helix family [K07666]
Csal_2028: putative flagellar transcriptional activator transcription regulator protein [K02403]
Csal_2027: flagellar transcriptional activator FlhC [K02402]
Csal_1985: flagellin-like protein [K02406]
Csal_2011: RNA polymerase, sigma 28 subunit, SigD/FliA/WhiG [K02405]
Csal_1505: MotA/TolQ/ExbB proton channel [K02556]
Csal_2026: chemotaxis MotA protein [K02556]
Csal_0728: periplasmic sensor signal transduction histidine kinase [K07649; EC 2.7.13.3]
Csal_1450: periplasmic sensor signal transduction histidine kinase [K07649; EC 2.7.13.3]
Csal_0727: two component transcriptional regulator, winged helix family [K07774]
Csal_1451: two component transcriptional regulator, winged helix family [K07774]
Csal_0071: protein of unknown function DUF112, transmembrane [K07793]
Csal_0165: protein of unknown function DUF112, transmembrane [K07793]
Csal_0289: protein of unknown function DUF112, transmembrane [K07793]
Csal_0724: protein of unknown function DUF112, transmembrane [K07793]
Csal_1455: protein of unknown function DUF112, transmembrane [K07793]
Csal_1753: protein of unknown function DUF112, transmembrane [K07793]
Csal_1768: protein of unknown function DUF112, transmembrane [K07793]
Csal_3198: protein of unknown function DUF112, transmembrane [K07793]
Csal_0072: hypothetical protein [K07794]
Csal_0725: putative tricarboxylic transport membrane protein [K07794]
Csal_1454: putative tricarboxylic transport membrane protein [K07794]
Csal_1754: hypothetical protein [K07794]
Csal_1769: hypothetical protein [K07794]
Csal_3197: hypothetical protein [K07794]
Csal_0291: Uncharacterized protein UPF0065 [K07795]
Csal_0726: Uncharacterized protein UPF0065 [K07795]
Csal_1252: Uncharacterized protein UPF0065 [K07795]
Csal_1453: Uncharacterized protein UPF0065 [K07795]
Csal_1755: Uncharacterized protein UPF0065 [K07795]
Csal_1767: Uncharacterized protein UPF0065 [K07795]
Csal_2514: Uncharacterized protein UPF0065 [K07795]
Csal_3196: Uncharacterized protein UPF0065 [K07795]
Csal_0001: chromosomal replication initiator protein DnaA [K02313]
Csal_0663: peptidase M15D, vanX D-ala-D-ala dipeptidase [K08641; EC 3.4.13.22]
Csal_0700: signal transduction histidine kinase regulating citrate/malate metabolism [K11614; EC 2.7.13.3]
Csal_0699: response regulator receiver (CheY-like) and unknown domain protein [K11615]
Csal_2963: NAD-dependent malic enzyme [K00027; EC 1.1.1.38]
Csal_0701: Citrate carrier protein [K11616]
Csal_1330: respiratory nitrate reductase alpha subunit apoprotein [K00370; EC 1.7.5.1, 1.7.99.-]
Csal_1331: respiratory nitrate reductase beta subunit [K00371; EC 1.7.5.1, 1.7.99.-]
Csal_1333: respiratory nitrate reductase gamma subunit [K00374; EC 1.7.5.1, 1.7.99.-]
Csal_1332: respiratory nitrate reductase chaperone NarJ [K00373]
Csal_1635: multi-sensor hybrid histidine kinase [K07678; EC 2.7.13.3]
Csal_2132: two component transcriptional regulator, LuxR family [K07689]
Csal_0627: carbon storage regulator, CsrA / carbon storage regulator, CsrA [K03563]
Csal_0193: beta-lactamase [K01467; EC 3.5.2.6]

This pathway is Two-component system - Chromohalobacter israelensis.
KEGG pathway csa02020
Class: Environmental Information Processing > Signal transduction
